Propanoate metabolism - Burkholderia seminalis
KEGG pathway bsem00640
Organism: Burkholderia seminalis (Prokaryotes > Bacteria > Betaproteobacteria > Burkholderia)
The steps and any description are KEGG's general ones. This genome's genes are matched to them by orthology.
Class: Metabolism > Carbohydrate metabolism

[Methylcitrate cycle (module M00982, complete in this genome)]
1. Oxaloacetate + Propanoyl-CoA <=> 2-Methylcitrate. 2-Methylcitrate + CoA <=> Propanoyl-CoA + Oxaloacetate + H2O (R00931, EC 2.3.3.5). Catalysed by 2-methylcitrate synthase: WJ12_33420.
2. 2-Methylcitrate => 2-Methyl-trans-aconitate. 2-Methylcitrate <=> 2-Methyl-trans-aconitate + H2O (R11263, EC 4.2.1.117). Catalysed by 2-methylcitrate dehydratase (2-methyl-trans-aconitate forming): WJ12_33415.
3. 2-Methyl-trans-aconitate <=> (Z)-But-2-ene-1,2,3-tricarboxylate (R11264, EC 5.3.3.-). Catalysed by 2-methylaconitate isomerase: WJ12_33410.
- Alternative to steps 2-3: 2-Methylcitrate => (Z)-But-2-ene-1,2,3-tricarboxylate. 2-Methylcitrate <=> (Z)-But-2-ene-1,2,3-tricarboxylate + H2O (R04424, EC 4.2.1.79). Catalysed by 2-methylcitrate dehydratase: prpD (WJ12_25050).
4. (Z)-But-2-ene-1,2,3-tricarboxylate <=> (2S,3R)-3-Hydroxybutane-1,2,3-tricarboxylate. (2S,3R)-3-Hydroxybutane-1,2,3-tricarboxylate <=> (Z)-But-2-ene-1,2,3-tricarboxylate + H2O (R04425, EC 4.2.1.99). Catalysed by aconitate hydratase 2 / 2-methylisocitrate dehydratase: WJ12_29310.
5. (2S,3R)-3-Hydroxybutane-1,2,3-tricarboxylate <=> Succinate. (2S,3R)-3-Hydroxybutane-1,2,3-tricarboxylate <=> Pyruvate + Succinate (R00409, EC 4.1.3.30). Catalysed by methylisocitrate lyase: prpB (WJ12_33425).
6. Succinate => Fumarate. Quinone + Succinate <=> Hydroquinone + Fumarate (R02164, EC 1.3.5.1). Catalysed by succinate dehydrogenase flavoprotein subunit: WJ12_25085; succinate dehydrogenase iron-sulfur subunit: sdhB (WJ12_16835), sdhB (WJ12_25090); succinate dehydrogenase cytochrome b subunit: WJ12_25075; succinate dehydrogenase membrane anchor subunit: WJ12_25080.
7. Fumarate => (S)-Malate. (S)-Malate <=> Fumarate + H2O (R01082, EC 4.2.1.2). Catalysed by fumarate hydratase, class I: WJ12_11100; fumarate hydratase, class II: WJ12_05070.
8. (S)-Malate => Oxaloacetate. (S)-Malate + NAD+ <=> Oxaloacetate + NADH + H+ (R00342, EC 1.1.1.37). Catalysed by malate dehydrogenase: WJ12_25065. Alternatively: (S)-Malate + Quinone <=> Oxaloacetate + Hydroquinone (R00361, EC 1.1.5.4). Catalysed by malate dehydrogenase (quinone): WJ12_21355.

[Further reactions]
- Propenoyl-CoA <=> 3-Hydroxypropionyl-CoA. 3-Hydroxypropionyl-CoA <=> Propenoyl-CoA + H2O (R03045, EC 4.2.1.17). Catalysed by enoyl-CoA hydratase: WJ12_02340.
- 3-Oxopropanoate => Acetyl-CoA. 3-Oxopropanoate + CoA + NAD+ <=> Acetyl-CoA + CO2 + NADH + H+ (R00705, EC 1.2.1.18, 1.2.1.27). Catalysed by malonate-semialdehyde dehydrogenase (acetylating) / methylmalonate-semialdehyde dehydrogenase: WJ12_07060, WJ12_30875, WJ12_25650, WJ12_27065.
- 3-Oxopropanoate => Acetyl-CoA. 3-Oxopropanoate + CoA + NADP+ <=> Acetyl-CoA + CO2 + NADPH + H+ (R00706, EC 1.2.1.18). Catalysed by malonate-semialdehyde dehydrogenase (acetylating) / methylmalonate-semialdehyde dehydrogenase: WJ12_07060, WJ12_30875, WJ12_25650, WJ12_27065.
- Propanoyl-CoA <=> Propionyladenylate. Propionyladenylate + CoA <=> AMP + Propanoyl-CoA (R00926, EC 6.2.1.1). Catalysed by acetyl-CoA synthetase: WJ12_30880, WJ12_18680, WJ12_06460, WJ12_11085.
- Propionyladenylate <=> Propanoate. ATP + Propanoate <=> Diphosphate + Propionyladenylate (R01354, EC 6.2.1.1). Catalysed by acetyl-CoA synthetase: WJ12_30880, WJ12_18680, WJ12_06460, WJ12_11085.
- Propanoyl phosphate <=> Propanoyl-CoA. Propanoyl-CoA + Orthophosphate <=> Propanoyl phosphate + CoA (R00921, EC 2.3.1.8). Catalysed by phosphate acetyltransferase: WJ12_16215, WJ12_16460.
- Thiamin diphosphate + 2-Oxobutanoate => 2-(alpha-Hydroxypropyl)thiamine diphosphate. 2-Oxobutanoate + Thiamin diphosphate <=> 2-(alpha-Hydroxypropyl)thiamine diphosphate + CO2 (R10996, EC 1.2.4.4). Catalysed by 2-oxoisovalerate dehydrogenase E1 component subunit alpha: WJ12_06065; 2-oxoisovalerate dehydrogenase E1 component subunit beta: WJ12_06070.
- 2-(alpha-Hydroxypropyl)thiamine diphosphate + Enzyme N6-(lipoyl)lysine <=> Enzyme N6-(S-propyldihydrolipoyl)lysine + Thiamin diphosphate (R10997, EC 1.2.4.4). Catalysed by 2-oxoisovalerate dehydrogenase E1 component subunit alpha: WJ12_06065; 2-oxoisovalerate dehydrogenase E1 component subunit beta: WJ12_06070.
- Enzyme N6-(S-propyldihydrolipoyl)lysine => Enzyme N6-(dihydrolipoyl)lysine + Propanoyl-CoA. Propanoyl-CoA + Enzyme N6-(dihydrolipoyl)lysine <=> CoA + Enzyme N6-(S-propyldihydrolipoyl)lysine (R10998, EC 2.3.1.168). Catalysed by 2-oxoisovalerate dehydrogenase E2 component (dihydrolipoyl transacylase): WJ12_06075.
- Enzyme N6-(dihydrolipoyl)lysine => Enzyme N6-(lipoyl)lysine. Enzyme N6-(dihydrolipoyl)lysine + NAD+ <=> Enzyme N6-(lipoyl)lysine + NADH + H+ (R07618, EC 1.8.1.4). Catalysed by dihydrolipoyl dehydrogenase: WJ12_06080, WJ12_10760, WJ12_07445.
- Propanoate <=> Propanoyl phosphate. ATP + Propanoate <=> ADP + Propanoyl phosphate (R01353, EC 2.7.2.1). Catalysed by acetate kinase: WJ12_16190, WJ12_16455.
- 3-Oxopropanoate <=> beta-Alanine. L-Alanine + 3-Oxopropanoate <=> Pyruvate + beta-Alanine (R00907, EC 2.6.1.18). Catalysed by beta-alanine--pyruvate transaminase: WJ12_27060.
- beta-Alanine <=> 3-Oxopropanoate. beta-Alanine + 2-Oxoglutarate <=> 3-Oxopropanoate + L-Glutamate (R00908, EC 2.6.1.19). Catalysed by 4-aminobutyrate aminotransferase: WJ12_32820.
- Acetyl-CoA => Malonyl-CoA. ATP + Acetyl-CoA + HCO3- <=> ADP + Orthophosphate + Malonyl-CoA (R00742, EC 6.4.1.2). Catalysed by acetyl-CoA carboxylase, biotin carboxylase subunit: WJ12_02645; acetyl-CoA carboxylase carboxyl transferase subunit alpha: WJ12_10475; acetyl-CoA carboxylase carboxyl transferase subunit beta: WJ12_25245; acetyl-CoA carboxylase biotin carboxyl carrier protein: WJ12_02650.
- (S)-Methylmalonyl-CoA => Propanoyl-CoA. (S)-Methylmalonyl-CoA <=> Propanoyl-CoA + CO2 (R00923, EC 4.1.1.-). Catalysed by methylmalonyl-CoA decarboxylase: WJ12_04245.
- (S)-Methylmalonate semialdehyde => Propanoyl-CoA. (S)-Methylmalonate semialdehyde + CoA + NAD+ <=> Propanoyl-CoA + CO2 + NADH + H+ (R00935, EC 1.2.1.27). Catalysed by malonate-semialdehyde dehydrogenase (acetylating) / methylmalonate-semialdehyde dehydrogenase: WJ12_07060, WJ12_30875, WJ12_25650, WJ12_27065.
- Succinate <=> Succinyl-CoA. ATP + Succinate + CoA <=> ADP + Orthophosphate + Succinyl-CoA (R00405, EC 6.2.1.5). Catalysed by succinyl-CoA synthetase alpha subunit: WJ12_13260; succinyl-CoA synthetase beta subunit: sucC (WJ12_13265).
- Glycerone phosphate => Methylglyoxal. Glycerone phosphate <=> Methylglyoxal + Orthophosphate (R01016, EC 4.2.3.3). Catalysed by methylglyoxal synthase: WJ12_11605.

[Modules complete in this genome]
- Methylcitrate cycle (M00982)
